Transport in Candidatus Palibaumannia cicadellinicola
Subsystem of KBase model GCF_001269425.1, a genome-scale metabolic model of Candidatus Palibaumannia cicadellinicola. It holds 14 reactions and 7 genes.
The model file names no subsystems; reactions are grouped by the subsystem or pathway that their identifiers have in BiGG, VMH, KEGG or MetaCyc, so a group may be only a fragment of its pathway.

1. phosphate ABC transporter permease protein
   PPi [cytosol] + H+ [cytosol] => PPi [extracellular space] + H+ [extracellular space]
   Genes: AB162_RS00190

2. salicin transport via PEP:Pyr PTS
   Phosphoenolpyruvate [cytosol] + Salicin [extracellular space] <=> Pyruvate [cytosol] + Salicin-6P [cytosol]
   Genes: AB162_RS00250

3. cytochrome oxidase bo3 (ubiquinol-8: 2.5 protons)
   0.5 O2 [cytosol] + 2.5 H+ [cytosol] + Ubiquinol-8 [cytosol] => H2O [cytosol] + 2.5 H+ [extracellular space] + Ubiquinone-8 [cytosol]
   Genes: AB162_RS01030 or AB162_RS01040 or AB162_RS01035

4. Aspartate-H+ symport
   L-Aspartate [extracellular space] + H+ [extracellular space] <=> L-Aspartate [cytosol] + H+ [cytosol]
   Genes: AB162_RS00415

5. Inorganic phosphate transporter, EC 2.A.20.-.-
   Phosphate [extracellular space] + H+ [extracellular space] <=> Phosphate [cytosol] + H+ [cytosol]
   Genes: AB162_RS00190

6. cobalt transport in/out via permease (no H+)
   Co2+ [cytosol] <=> Co2+ [extracellular space]
   Genes: AB162_RS00505

7. O2 transport via diffusion
   O2 [extracellular space] <=> O2 [cytosol]

8. CO2 transporter via diffusion
   CO2 [extracellular space] <=> CO2 [cytosol]

9. chlorideion transport out via diffusion
   Cl- [extracellular space] => Cl- [cytosol]

10. Ammonia transport via diffusion
   NH3 [extracellular space] => NH3 [cytosol]

11. Copper transport via ABC system
   H2O [cytosol] + ATP [cytosol] + Cu2+ [extracellular space] => ADP [cytosol] + Phosphate [cytosol] + Cu2+ [cytosol] + H+ [cytosol]

12. sulfate transport in via proton symport, EC 2.A.53.-.-
   Sulfate [extracellular space] + H+ [extracellular space] => Sulfate [cytosol] + H+ [cytosol]

13. Mg2+-importing ATPase, EC 3.6.3.2, 7.2.2.m
   H2O [cytosol] + ATP [cytosol] + Mg [extracellular space] => ADP [cytosol] + Phosphate [cytosol] + H+ [cytosol] + Mg [cytosol]

14. magnesium transport in/out via permease (no H+), EC 1.A.35.-.-
   Mg [cytosol] <=> Mg [extracellular space]
   Genes: AB162_RS00505

Genes: AB162_RS00190, AB162_RS00250, AB162_RS01030, AB162_RS01040, AB162_RS01035, AB162_RS00415, AB162_RS00505